A KEGG organism pathway
Organism: Candidatus Nitrosoglobus terrae (Prokaryotes > Bacteria > other Gammaproteobacteria > Nitrosoglobus)
Genes are placed on KEGG's reference pathway by orthology. The organism may not use every step.

Reaction sequence 1:
(1) Malonyl-[acyl-carrier protein] => Malonyl-[acp] methyl ester. S-Adenosyl-L-methionine + Malonyl-[acyl-carrier protein] <=> S-Adenosyl-L-homocysteine + Malonyl-[acp] methyl ester (R09543, EC 2.1.1.197). Catalysed by malonyl-CoA O-methyltransferase: TAO_0604.
(2) Malonyl-[acp] methyl ester => 3-Ketoglutaryl-[acp] methyl ester. Malonyl-[acp] methyl ester + Malonyl-[acyl-carrier protein] <=> 3-Ketoglutaryl-[acp] methyl ester + CO2 + Acyl-carrier protein (R10115, EC 2.3.1.179). Catalysed by 3-oxoacyl-[acyl-carrier-protein] synthase II: TAO_1043.
(3) 3-Ketoglutaryl-[acp] methyl ester => 3-Hydroxyglutaryl-[acp] methyl ester. 3-Ketoglutaryl-[acp] methyl ester + NADPH + H+ <=> 3-Hydroxyglutaryl-[acp] methyl ester + NADP+ (R10116, EC 1.1.1.100). Catalysed by 3-oxoacyl-[acyl-carrier protein] reductase: TAO_1045.
(4) 3-Hydroxyglutaryl-[acp] methyl ester => Enoylglutaryl-[acp] methyl ester. 3-Hydroxyglutaryl-[acp] methyl ester <=> Enoylglutaryl-[acp] methyl ester + H2O (R10117, EC 4.2.1.59). Catalysed by 3-hydroxyacyl-[acyl-carrier-protein] dehydratase: TAO_0721.
(5) Enoylglutaryl-[acp] methyl ester => Glutaryl-[acp] methyl ester. Enoylglutaryl-[acp] methyl ester + NADPH + H+ <=> Glutaryl-[acp] methyl ester + NADP+ (R10118, EC 1.3.1.10). Catalysed by enoyl-[acyl-carrier protein] reductase I: TAO_1465.
(6) Glutaryl-[acp] methyl ester => 3-Ketopimeloyl-[acp] methyl ester. Glutaryl-[acp] methyl ester + Malonyl-[acyl-carrier protein] <=> 3-Ketopimeloyl-[acp] methyl ester + CO2 + Acyl-carrier protein (R10119, EC 2.3.1.179). Catalysed by 3-oxoacyl-[acyl-carrier-protein] synthase II: TAO_1043.
(7) 3-Ketopimeloyl-[acp] methyl ester => 3-Hydroxypimeloyl-[acp] methyl ester. 3-Ketopimeloyl-[acp] methyl ester + NADPH + H+ <=> 3-Hydroxypimeloyl-[acp] methyl ester + NADP+ (R10120, EC 1.1.1.100). Catalysed by 3-oxoacyl-[acyl-carrier protein] reductase: TAO_1045.
(8) 3-Hydroxypimeloyl-[acp] methyl ester => Enoylpimeloyl-[acp] methyl ester. 3-Hydroxypimeloyl-[acp] methyl ester <=> Enoylpimeloyl-[acp] methyl ester + H2O (R10121, EC 4.2.1.59). Catalysed by 3-hydroxyacyl-[acyl-carrier-protein] dehydratase: TAO_0721.
(9) Enoylpimeloyl-[acp] methyl ester => Pimeloyl-[acyl-carrier protein] methyl ester. Enoylpimeloyl-[acp] methyl ester + NADPH + H+ <=> Pimeloyl-[acyl-carrier protein] methyl ester + NADP+ (R10122, EC 1.3.1.10). Catalysed by enoyl-[acyl-carrier protein] reductase I: TAO_1465.
(10) Pimeloyl-[acyl-carrier protein] methyl ester => Pimeloyl-[acyl-carrier protein]. Pimeloyl-[acyl-carrier protein] methyl ester + H2O <=> Pimeloyl-[acyl-carrier protein] + Methanol (R09725, EC 3.1.1.85). Catalysed by pimeloyl-[acyl-carrier protein] methyl ester esterase: TAO_0603.

Reaction sequence 2:
(1) Pimeloyl-[acyl-carrier protein] => 8-Amino-7-oxononanoate. Pimeloyl-[acyl-carrier protein] + L-Alanine <=> 8-Amino-7-oxononanoate + Acyl-carrier protein + CO2 (R10124, EC 2.3.1.47). Catalysed by 8-amino-7-oxononanoate synthase: TAO_0602.
(2) New starting compound: Pimeloyl-CoA => 8-Amino-7-oxononanoate. Pimeloyl-CoA + L-Alanine <=> 8-Amino-7-oxononanoate + CoA + CO2 (R03210, EC 2.3.1.47). Catalysed by 8-amino-7-oxononanoate synthase: TAO_0602.
(3) 8-Amino-7-oxononanoate => 7,8-Diaminononanoate. S-Adenosyl-L-methionine + 8-Amino-7-oxononanoate <=> S-Adenosyl-4-methylthio-2-oxobutanoate + 7,8-Diaminononanoate (R03231, EC 2.6.1.62). Catalysed by adenosylmethionine---8-amino-7-oxononanoate aminotransferase: TAO_1590.
(4) 7,8-Diaminononanoate => Dethiobiotin. ATP + 7,8-Diaminononanoate + CO2 <=> ADP + Orthophosphate + Dethiobiotin (R03182, EC 6.3.3.3). Catalysed by dethiobiotin synthetase: TAO_0605.
(5) Dethiobiotin => Biotin. Dethiobiotin + Sulfur donor + 2 S-Adenosyl-L-methionine + 2 e- + 2 H+ <=> Biotin + 2 L-Methionine + 2 5'-Deoxyadenosine (R01078, EC 2.8.1.6). Catalysed by biotin synthase: TAO_0601.

Further reactions:
8-Amino-7-(carboxyamino)nonanoate => Dethiobiotin. 8-Amino-7-(carboxyamino)nonanoate + ATP <=> Dethiobiotin + ADP + Orthophosphate (R12934, EC 6.3.3.3). Catalysed by dethiobiotin synthetase: TAO_0605.
Biotin => Biotinyl-5'-AMP. ATP + Biotin <=> Diphosphate + Biotinyl-5'-AMP (R01074, EC 6.3.4.15). Catalysed by BirA family transcriptional regulator, biotin operon repressor / biotin---[acetyl-CoA-carboxylase] ligase: TAO_0881.
Biotinyl-5'-AMP => Holo-[carboxylase]. Biotinyl-5'-AMP + Apo-[carboxylase] <=> AMP + Holo-[carboxylase] (R05145, EC 6.3.4.15). Catalysed by BirA family transcriptional regulator, biotin operon repressor / biotin---[acetyl-CoA-carboxylase] ligase: TAO_0881.

The pathway described above: Biotin metabolism - Candidatus Nitrosoglobus terrae
KEGG pathway ntt00780
Class: Metabolism > Metabolism of cofactors and vitamins

Biotin (vitamin H or vitamin B7) is the essential cofactor of biotin-dependent carboxylases, such as pyruvate carboxylase and acetyl-CoA carboxylase. Mammals cannot synthesize biotin, while in bacteria, fungi, and plants it is synthesized from pimelate thioester through different pathways. In E. coli and many organisms, pimelate thioester is derived from malonyl-ACP. The pathway starts with the methylation to malonyl-ACP methyl ester, followed by the fatty acid chain elongation cycle to form pimeloyl-ACP methyl ester, which is then demethylated to form pimeloyl-ACP. Pimeloyl-ACP is converted to biotin through the final four steps in the biotin bicyclic ring assembly, which are conserved among biotin-producing organisms. In B. subtilis, biotin is derived from pimeloyl-ACP formed by oxidative cleavage of long-chain acyl-ACPs. Some bacteria synthesize biotin from pimeloyl-CoA derived from pimelate. Biotin is covalently attached to biotin-dependent carboxylase by biotin protein ligase, also known as holocarboxylase synthase in mammals, to form an active holocarboxylase. After degradation of the biotinylated carboxylase into biocytin, it is further degraded by biotinidase to release free biotin, which is recycled in holocarboxylase synthesis. Biotin is catabolized by beta-oxidation of the valeric acid side chain or oxidation of sulfur in the heterocyclic ring.

Modules complete in this genome:
Biotin biosynthesis, pimeloyl-ACP/CoA => biotin (M00123)
Pimeloyl-ACP biosynthesis, BioC-BioH pathway, malonyl-ACP => pimeloyl-ACP (M00572)
